Tetrahydrofolate biosynthesis I

Organism: Brassica oleracea
Source: Plant Reactome R-BOL-1119265; GO: tetrahydrofolate biosynthetic process (GO:0046654)

Inferred computationally, by protein orthology, from the curated rice pathway; names of forms and residue numbers follow that pathway's proteins.

Part of: Cofactor biosyntheses

Steps, following the curated links (steps without a link are placed after those that make their inputs):

1. dihydroneopterin aldolase
Equation: dihydroneopterin → glycolaldehyde + 6-hydroxymethyl-dihydropterin
Compartment: cytosol
Enzyme or catalyst: Homologues of dihydroneopterin aldolase (LOC_OS08G44210.1), dihydroneopterin aldolase activity (EC 4.1.2.25)
Where:
  dihydroneopterin = 7,8-dihydroneopterin
  Homologues of dihydroneopterin aldolase (LOC_OS08G44210.1) = any of LOC106327048, LOC106293138
Next: step 2

2. 2-amino-4-hydroxy-6-hydroxymethyldihydropteridine pyrophosphokinase
Equation: 6-hydroxymethyl-dihydropterin + ATP → 2-amino-4-hydroxy-6-hydroxymethyl-7,8-dihydropteridine diphosphate + AMP
Compartment: cytosol
Enzyme or catalyst: LOC106314817, 2-amino-4-hydroxy-6-hydroxymethyldihydropteridine diphosphokinase activity (EC 2.7.6.3)
Where:
  2-amino-4-hydroxy-6-hydroxymethyl-7,8-dihydropteridine diphosphate = (2-amino-4-hydroxy-7,8-dihydropteridin-6-yl)methyl trihydrogen diphosphate
Next: step 3

3. Dihydropteroate synthase
Equation: ABENZ + 2-amino-4-hydroxy-6-hydroxymethyl-7,8-dihydropteridine diphosphate → 7,8-dihydropteroate + PPi
Compartment: cytosol
Enzyme or catalyst: dihydropteroate synthase, dihydropteroate synthase activity (EC 2.5.1.15)
Where:
  ABENZ = 4-aminobenzoic acid
  7,8-dihydropteroate = 7,8-dihydropteroic acid
  dihydropteroate synthase = any of LOC106314817, Homologues of vacuolar protein-sorting protein bro1 (LOC_OS10G35250.1)
  Homologues of vacuolar protein-sorting protein bro1 (LOC_OS10G35250.1) = any of LOC106294986, LOC106311899

4. dihydrofolate reductase
Equation: DHF + NADPH + H+ → NADP+ + THF
Compartment: cytosol
Enzyme or catalyst: LOC106329435, dihydrofolate reductase activity (EC 1.5.1.3)
Where:
  DHF = dihydrofolate(2-)
  THF = (6S)-5,6,7,8-tetrahydrofolate(2-)
Leads on, in another pathway, to: folylpolyglutamate synthetase (in Folate polyglutamylation I); tetrahydrofolate synthase (in Tetrahydrofolate biosynthesis II); Glycine hydroxymethyltransferase (in Glycine biosynthesis I); Glycine hydroxymethyltransferase II (in Folate polyglutamylation I)

5. phosphoribosylglycinamide formyltransferase
Equation: 10-formyl-THF + PRGA → N-Formyl-GAR + THF
Compartment: cytosol
Enzyme or catalyst: LOC106294859, phosphoribosylglycinamide formyltransferase activity (EC 2.1.2.2)
Where:
  10-formyl-THF = 10-formyltetrahydrofolate(2-)
  PRGA = N(1)-(5-phospho-beta-D-ribosyl)glycinamide(1-)
  N-Formyl-GAR = N(2)-formyl-N(1)-(5-phospho-beta-D-ribosyl)glycinamide(2-)

Members (7): LOC106293138, LOC106294859, LOC106294986, LOC106311899, LOC106314817, LOC106327048, LOC106329435